EMBL GEMs Hydrogenovibrio halophilus DSM 15072: Nitrogen metabolism
Organism: Hydrogenovibrio halophilus DSM 15072
4 reactions and 1 gene.
The model file names no subsystems; reactions are grouped by the subsystem or pathway that their identifiers have in BiGG, VMH, KEGG or MetaCyc, so a group may be only a fragment of its pathway.

- Allantoin + H2O => Allantoate + H+ in the cytosol. Allantoinase (EC 3.5.2.5), encoded by WP_019894529.1.
- Ubiquinol-8 [cytosol] + Nitrate [periplasm] => Ubiquinone-8 [cytosol] + H2O [periplasm] + Nitrite [periplasm]. Nitrate reductase (Ubiquinol-8), no gene assigned.
- 3 Ubiquinol-8 [cytosol] + 2 H+ [periplasm] + Nitrite [periplasm] => 3 Ubiquinone-8 [cytosol] + 2 H2O [periplasm] + Ammonium [periplasm]. Nitrite Reductase (Ubiquinole-8, periplasm), no gene assigned.
- 2 H+ + H2O + (-)-Ureidoglycolate => CO2 + Glyoxylate + 2 Ammonium in the cytosol. Ureidoglycolate hydrolase (EC 3.5.3.19), no gene assigned.